One subsystem of EMBL GEMs Dissulfuribacter thermophilus S69, a genome-scale metabolic model of Dissulfuribacter thermophilus S69: 3 reactions and 2 genes.
The model file names no subsystems; reactions are grouped by the subsystem or pathway that their identifiers have in BiGG, VMH, KEGG or MetaCyc, so a group may be only a fragment of its pathway.

reaction | equation | compartment | EC | gene rule | PMID
L-2,3,4,5-tetrahydrodipicolinate N2-acetyltransferase | Acetyl-CoA + H2O + 2,3,4,5-Tetrahydrodipicolinate → CoA + N-Acetyl-L-2-amino-6-oxopimelate | cytosol | 2.3.1.89 | WP_067620843.1 | -
E N-acetyl-L,L-diaminopimelate aminotransferase | L-Glutamate + N-Acetyl-L-2-amino-6-oxopimelate ⇌ 2-Oxoglutarate + N6-Acetyl-LL-2,6-diaminoheptanedioate | cytosol | 2.6.1.- | WP_067616566.1 | -
N-acetyl-L,L-diaminopimelate deacetylase | H2O + N6-Acetyl-LL-2,6-diaminoheptanedioate ⇌ LL-2,6-Diaminoheptanedioate + Acetate | cytosol | 3.5.1.47 | - | -

Genes: WP_067616566.1, WP_067620843.1

Subsystem: Lysine biosynthesis